EIF5A hypusination in Ornithorhynchus anatinus

Class: Protein modification. Proteins placed by automatic annotation (unreviewed entries).

Member: deoxyhypusine monooxygenase (EC 1.14.99.29). Genes: DOHH (A0A6I8NA52)
  [eIF5A protein]-deoxyhypusine + AH2 + O2 = [eIF5A protein]-hypusine + A + H2O [RHEA:14101]
